MapMan bin: Secondary metabolism > betaines
Species: Cenchrus purpureus
Database: MapMan bin assignment (PLAZA 5.0)
Identifier: 9.3
Parent bin: Secondary metabolism
Child terms with annotated genes: Secondary metabolism > betaines > glycinebetaine biosynthesis (5)

Secondary metabolism > betaines > glycinebetaine biosynthesis (5):
GWHGAORA057562, GWHGAORA022684, GWHGAORA002174, GWHGAORA028961, GWHGAORA036397
